EMBL GEMs Roseomonas gilardii U14 5: Methionine Metabolism
Organism: Roseomonas gilardii U14 5
15 reactions and 16 genes.
The model file names no subsystems; reactions are grouped by the subsystem or pathway that their identifiers have in BiGG, VMH, KEGG or MetaCyc, so a group may be only a fragment of its pathway.

1. Adenosylhomocysteinase, EC 3.3.1.1
   S-Adenosyl-L-homocysteine + H2O ⇌ Adenosine + L-Homocysteine  (cytosol)
   Genes: WP_075797096.1

2. Methionine synthase, EC 2.1.1.13
   5-Methyltetrahydrofolate + L-Homocysteine → H+ + L-Methionine + 5,6,7,8-Tetrahydrofolate  (cytosol)
   Genes: WP_075797376.1 or WP_075800444.1

3. Methionine adenosyltransferase, EC 2.5.1.6
   ATP + H2O + L-Methionine → S-Adenosyl-L-methionine + Phosphate + Diphosphate  (cytosol)
   Genes: WP_075796788.1

4. Methionine g lyase, EC 4.4.1.11
   H2O + L-Methionine → 2-Oxobutanoate + Ammonium + Methanethiol  (cytosol)
   Genes: WP_075799396.1

5. Methionine oxidation (spontaneous)
   Hydrogen peroxide + L-Methionine → H2O + L-Methionine Sulfoxide  (cytosol)
   Genes: none (spontaneous)

6. L-methionine-S-oxide reductase, EC 1.8.4.14
   L-Methionine Sulfoxide + Reduced thioredoxin → H2O + L-Methionine + Oxidized thioredoxin  (cytosol)
   Genes: WP_083670439.1

7. Methionine oxidation 2 (spontaneous)
   Hydrogen peroxide + L-Methionine → H2O + L-methionine-R-sulfoxide  (cytosol)
   Genes: none (spontaneous)

8. L-methionine-R-sulfoxide reductase, EC 1.8.4.14
   L-methionine-R-sulfoxide + Reduced thioredoxin → H2O + L-Methionine + Oxidized thioredoxin  (cytosol)
   Genes: WP_075797538.1 or WP_083670439.1 or (WP_026033517.1 and WP_075797538.1) or (WP_075797538.1 and WP_075799453.1)

9. METS, EC 2.1.1.13
   5-Methyltetrahydrofolate + L-Homocysteine → L-Methionine + 5,6,7,8-Tetrahydrofolate  (cytosol)
   Genes: WP_075800444.1

10. S-adenosylhomocysteine nucleosidase, EC 3.2.2.9
   S-Adenosyl-L-homocysteine + H2O → Adenine + S-Ribosyl-L-homocysteine  (cytosol)
   Genes: WP_075799970.1

11. Homoserine O trans acetylase, EC 2.3.1.31
   Acetyl-CoA + L-Homoserine ⇌ CoA + O Acetyl L homoserine  (cytosol)
   Genes: WP_075797019.1 or WP_075798791.1 or (WP_075800199.1 and WP_075800200.1)

12. O acetylhomoserine  thiol  lyase, EC 2.5.1.49
   Hydrogen sulfide + O Acetyl L homoserine → Acetate + H+ + L-Homocysteine  (cytosol)
   Genes: WP_075800408.1

13. Homoserine O-succinyltransferase, EC 2.3.1.46
   L-Homoserine + Succinyl-CoA → CoA + O-Succinyl-L-homoserine  (cytosol)

14. O-succinylhomoserine lyase (L-cysteine), EC 2.5.1.48
   L-Cysteine + O-Succinyl-L-homoserine → L-Cystathionine + H+ + Succinate  (cytosol)
   Genes: WP_075800408.1

15. Cystathionine b-lyase, EC 4.4.1.8
   L-Cystathionine + H2O → L-Homocysteine + Ammonium + Pyruvate  (cytosol)
   Genes: WP_075798310.1 or WP_075800408.1

Genes: WP_075797096.1, WP_075799970.1, WP_075800408.1, WP_075798310.1, WP_075797019.1, WP_075798791.1, WP_075800199.1, WP_075800200.1, WP_075796788.1, WP_075799396.1, WP_075797376.1, WP_075800444.1, WP_083670439.1, WP_075797538.1, WP_026033517.1, WP_075799453.1